NAD biosynthesis in Streptacidiphilus P02-A3a

Genome GCF_014084105.1 (Actinomycetota); 7 of 9 orthologous groups present.

- NadB, Aspartate oxidase (COG0029; EC 1.4.3.16): GXP74_RS36815 (WP_182455541.1, 586 aa)
  L-aspartate + O2 = iminosuccinate + H2O2
- NadA, Quinolinate synthase (COG0379; EC 2.5.1.72): GXP74_RS09880 (WP_182451116.1, 390 aa)
  iminosuccinate + dihydroxyacetone phosphate = quinolinate + phosphate + 2 H2O + H(+)
- NadC, Nicotinate-nucleotide pyrophosphorylase (COG0157; EC 2.4.2.19): GXP74_RS36810 (WP_182455540.1, 323 aa)
  nicotinate beta-D-ribonucleotide + CO2 + diphosphate = quinolinate + 5-phospho-alpha-D-ribose 1-diphosphate + 2 H(+)
- PncB, Nicotinate phosphoribosyltransferase (COG1488; EC 6.3.4.21): GXP74_RS06430 (WP_182450435.1, 451 aa)
  5-phospho-alpha-D-ribose 1-diphosphate + nicotinate + ATP + H2O = nicotinate beta-D-ribonucleotide + ADP + phosphate + diphosphate
- NadD, Nicotinate mononucleotide adenylyltransferase (COG1057; EC 2.7.7.18): GXP74_RS07940 (WP_182450688.1, 208 aa)
  nicotinate beta-D-ribonucleotide + ATP + H(+) = deamido-NAD(+) + diphosphate
- NadE, NAD+ synthase (COG0171; EC 6.3.1.5): GXP74_RS09460 (WP_182451011.1, 586 aa), GXP74_RS23600 (WP_182453242.1, 280 aa)
  deamido-NAD(+) + NH4(+) + ATP = AMP + diphosphate + NAD(+) + H(+)
- PncC, Nicotinamide mononucleotide deamidase (COG1546; EC 3.5.1.42): GXP74_RS32340 (WP_182454815.1, 201 aa)
  beta-nicotinamide D-ribonucleotide + H2O = nicotinate beta-D-ribonucleotide + NH4(+)
Not found in this genome: NadR (COG1056), NadR3 (COG3172)
